Glutathione metabolism in Vibrio furnissii

Class: Sulfur metabolism. Proteins placed by automatic annotation (unreviewed entries).

Member: glutathione gamma-glutamate hydrolase (EC 3.4.19.13); gamma-glutamyltransferase (EC 2.3.2.2). Genes: AMR76_14210 (A0A0Q2SCU5)
  an S-substituted glutathione + H2O = an S-substituted L-cysteinylglycine + L-glutamate [RHEA:59468]
  glutathione + H2O = L-cysteinylglycine + L-glutamate [RHEA:28807]
  an N-terminal (5-L-glutamyl)-[peptide] + an alpha-amino acid = 5-L-glutamyl amino acid + an N-terminal L-alpha-aminoacyl-[peptide] [RHEA:23904]
